Pathway: Phagosome - Thalassiosira pseudonana
KEGG pathway tps04145
Organism: Thalassiosira pseudonana (Eukaryotes > Protists > Stramenopiles > Diatoms)
The steps and any description are KEGG's general ones. This genome's genes are matched to them by orthology.
Class: Cellular Processes > Transport and catabolism

[Interactions and regulation (reference wiring, genes placed by orthology)]
THAPSDRAFT_261381 [RAB5C] binds THAPSDRAFT_264395 [PIK3C3]/THAPSDRAFT_36937 [PIK3C3].

[Genes]
ACT1 (THAPSDRAFT_25772): actin-like protein [K05692]
THAPSDRAFT_30919: hypothetical protein [K08517]
THAPSDRAFT_261381: canine-like rab-type small G protein [K07889]
THAPSDRAFT_264395: phosphatidylinositol 3-kinase [K00914; EC 2.7.1.137]
THAPSDRAFT_36937: predicted protein [K00914; EC 2.7.1.137]
VAT2 (THAPSDRAFT_37123): vacuolar proton pump alpha subunit [K02145; EC 7.1.2.2]
VAT1 (THAPSDRAFT_40522): vacuolar ATPase [K02147]
THAPS_29053: V-type H-ATPase subunit
